Pathway: Monobactam biosynthesis - Geobacillus thermocatenulatus
KEGG pathway gtm00261
Organism: Geobacillus thermocatenulatus (Prokaryotes > Bacteria > Bacilli > Geobacillus)
Derived from the reference map by orthology, which does not show that the pathway is active here.
Class: Metabolism > Biosynthesis of other secondary metabolites

[Reactions]
* L-Aspartate => 4-Phospho-L-aspartate. ATP + L-Aspartate <=> ADP + 4-Phospho-L-aspartate (R00480, EC 2.7.2.4). Catalysed by aspartate kinase: GT3921_02965, GT3921_13140.
* Sulfate => Adenylyl sulfate. ATP + Sulfate <=> Diphosphate + Adenylyl sulfate (R00529, EC 2.7.7.4). Catalysed by sulfate adenylyltransferase: GT3921_17145.
* Pyruvate + L-Aspartate 4-semialdehyde => (2S,4S)-4-Hydroxy-2,3,4,5-tetrahydrodipicolinate. L-Aspartate 4-semialdehyde + Pyruvate <=> (2S,4S)-4-Hydroxy-2,3,4,5-tetrahydrodipicolinate + H2O (R10147, EC 4.3.3.7). Catalysed by 4-hydroxy-tetrahydrodipicolinate synthase: GT3921_03965, GT3921_13135.
* (2S,4S)-4-Hydroxy-2,3,4,5-tetrahydrodipicolinate => 2,3,4,5-Tetrahydrodipicolinate. 2,3,4,5-Tetrahydrodipicolinate + NAD+ + H2O <=> (2S,4S)-4-Hydroxy-2,3,4,5-tetrahydrodipicolinate + NADH + H+ (R04198, EC 1.17.1.8). Catalysed by 4-hydroxy-tetrahydrodipicolinate reductase: GT3921_08580.
* (2S,4S)-4-Hydroxy-2,3,4,5-tetrahydrodipicolinate => 2,3,4,5-Tetrahydrodipicolinate. 2,3,4,5-Tetrahydrodipicolinate + NADP+ + H2O <=> (2S,4S)-4-Hydroxy-2,3,4,5-tetrahydrodipicolinate + NADPH + H+ (R04199, EC 1.17.1.8). Catalysed by 4-hydroxy-tetrahydrodipicolinate reductase: GT3921_08580.

[Other genes on the map]
* GT3921_13145: aspartate-semialdehyde dehydrogenase [K00133; EC 1.2.1.11]
